Organism: Phyllostachys edulis
Source: MapMan bin assignment (PLAZA 5.0)

Genes assigned to this bin (1):
- PH02Gene28858

MapMan bin: Secondary metabolism > terpenoids > methylerythritol phosphate (MEP) pathway > 4-diphosphocytidyl-2-C-methyl-D-erythritol kinase
Identifier: 9.1.2.5
Parent bin: Secondary metabolism > terpenoids > methylerythritol phosphate (MEP) pathway
